Saccharomyces_eubayanus (Yeast-Species-GEMs, models): N-Glycan biosynthesis
Organism: Saccharomyces eubayanus
3 reactions and 3 genes.

1. beta-1,4 mannosyltransferase (r_0228), EC 2.4.1.142
   GDP-alpha-D-mannose + N,N'-diacetylchitobiosyldiphosphodolichol -> beta-D-mannosyldiacetylchitobiosyldiphosphodolichol + GDP  (cytoplasm)
   Genes: A0A0L8RLV7_SACEU

2. dolichol kinase (r_0360), EC 2.7.1.108
   CTP + dolichol -> CDP + dolichyl phosphate + H+  (cytoplasm)
   Genes: A0A0L8RDA7_SACEU

3. dolichyl-phosphate D-mannosyltransferase (r_0361), EC 2.4.1.83
   dolichyl phosphate [cytoplasm] + GDP-alpha-D-mannose [cytoplasm] -> dolichyl D-mannosyl phosphate [endoplasmic reticulum] + GDP [cytoplasm]
   Genes: A0A0L8RAK4_SACEU